Organism: Pedobacter nutrimenti. Proteins placed by automatic annotation (unreviewed entries).

Sub-pathway: GDP-L-fucose from GDP-alpha-D-mannose
Step 2 of 2: GDP-L-fucose synthase (EC 1.1.1.271). Genes: fcl (B0O44_109243, A0A318U806), fcl (B0O44_102260, A0A318UH06)
  GDP-beta-L-fucose + NADP(+) = GDP-4-dehydro-alpha-D-rhamnose + NADPH + H(+) [RHEA:18885]

Pathway: GDP-L-fucose biosynthesis via de novo pathway (nucleotide-sugar biosynthesis) in Pedobacter nutrimenti.
